L-Ndelta-acetylornithine biosynthesis in Fistulifera solaris
Subsystem of phaeogem Fistulifera solaris, a genome-scale metabolic model of Fistulifera solaris. It holds 6 reactions and 13 genes.

reaction | equation | compartment | EC | gene rule | PMID
ARGINASE-RXN: arginase | H2O + L-arginine ⇌ urea + L-ornithine | cytosol | - | (FisN_3Lh132 and FisN_3Hh132) or (FisN_18Hu239) or (FisN_1Hh406 and FisN_1Lh406) | -
ORNITHINE-GLU-AMINOTRANSFERASE-RXN: Ornithine--oxo-glutarate aminotransferase | L-ornithine + 2-oxoglutarate ⇌ L-glutamate + L-glutamate-5-semialdehyde | cytosol | - | (FisN_5Hu271 and FisN_UnNu107) or (FisN_5Hu271 and FisN_UnNu107 and FisN_13Lh057 and FisN_13Hh057) | -
GLUTKIN-RXN: delta-1-pyrroline-5-carboxylate synthetase | L-glutamate + ATP → γ-L-glutamyl 5-phosphate + ADP | cytosol | - | FisN_10Lh065 and FisN_10Hh065 | -
GLUTSEMIALDEHYDROG-RXN: delta-1-pyrroline-5-carboxylate synthetase | γ-L-glutamyl 5-phosphate + NADPH + H+ → L-glutamate-5-semialdehyde + phosphate + NADP+ | cytosol | - | FisN_10Lh065 and FisN_10Hh065 | -
SPONTPRO-RXN: L-glutamate 5-semialdehyde dehydratase (spontaneous) | H+ + H2O + (S)-1-pyrroline-5-carboxylate ⇌ L-glutamate-5-semialdehyde | cytosol | - | - | -
RXN-14903: proline dehydrogenase | an electron-transfer quinone + L-proline → an electron-transfer quinol + H+ + (S)-1-pyrroline-5-carboxylate | cytosol | - | FisN_13Lh101 and FisN_13Hh101 | -